Organism: Citrus clementina
Source: MapMan bin assignment (PLAZA 5.0)

Genes assigned to this bin (2):
- LOC18031969 (uncharacterized protein At4g15545)
- LOC18032308 (uncharacterized protein At4g15545)

MapMan bin: Cell cycle organisation > cytokinesis > endoplasmic reticulum (ER) reorganisation > ER body formation factor (NAIP)
Identifier: 13.4.5.4
Parent bin: Cell cycle organisation > cytokinesis > endoplasmic reticulum (ER) reorganisation
